Organism: Myroides pelagicus. Proteins placed by automatic annotation (unreviewed entries).

Member: UDP-3-O-(3-hydroxymyristoyl)glucosamine N-acyltransferase (EC 2.3.1.191). Genes: lpxD (GJV77_04035, A0A7K1GKN5)
  a UDP-3-O-[(3R)-3-hydroxyacyl]-alpha-D-glucosamine + a (3R)-hydroxyacyl-[ACP] = a UDP-2-N,3-O-bis[(3R)-3-hydroxyacyl]-alpha-D-glucosamine + holo-[ACP] + H(+) [RHEA:53836]

Pathway: LPS lipid A biosynthesis (bacterial outer membrane biogenesis) in Myroides pelagicus.
